Menaquinone biosynthesis in Streptomyces olivochromogenes

Class: Quinol/quinone metabolism. Proteins placed by automatic annotation (unreviewed entries).

Sub-pathway: menaquinol from 1,4-dihydroxy-2-naphthoate
Step 2 of 2: demethylmenaquinone methyltransferase (EC 2.1.1.163). Genes: menG (SO3561_04000, A0A250VEI4)
  a 2-demethylmenaquinol + S-adenosyl-L-methionine = a menaquinol + S-adenosyl-L-homocysteine + H(+) [RHEA:42640]

Not placed at a step:
Member: futalosine hydrolase (EC 3.2.2.26). Genes: mqnB (SO3561_05006, A0A250VGZ9)
  futalosine + H2O = dehypoxanthine futalosine + hypoxanthine [RHEA:25904]
Member: aminodeoxyfutalosine synthase (EC 2.5.1.120). Genes: mqnE (SO3561_04021, A0A250VEA7)
  3-[(1-carboxyvinyl)-oxy]benzoate + S-adenosyl-L-methionine + H2O = 6-amino-6-deoxyfutalosine + hydrogencarbonate + L-methionine + H(+) [RHEA:33075]
Member: cyclic dehypoxanthinyl futalosine synthase (EC 1.21.98.1). Genes: mqnC (SO3561_04006, A0A250VER5)
  dehypoxanthine futalosine + S-adenosyl-L-methionine = cyclic dehypoxanthinylfutalosinate + 5'-deoxyadenosine + L-methionine + H(+) [RHEA:33083]
Member: 5,8-dihydroxy-2-naphthoate synthase (EC 4.1.99.29). Genes: mqnD (SO3561_05007, A0A250VHD1)
  cyclic dehypoxanthinylfutalosinate = 1,4-dihydroxy-6-naphthoate + dihydroxyacetone [RHEA:33087]
Member: chorismate dehydratase (EC 4.2.1.151). Genes: mqnA (SO3561_04009, A0A250VE60)
  chorismate = 3-[(1-carboxyvinyl)-oxy]benzoate + H2O [RHEA:40051]
